Organism: Digitaria exilis
Source: MapMan bin assignment (PLAZA 5.0)

Genes assigned to this bin (4):
Dexi2B01G0014750 Dexi3A01G0016980 Dexi2A01G0015740 Dexi3B01G0017440

MapMan bin: Cell cycle organisation > cytokinesis > cell-plate formation > SNARE cell-plate vesicle fusion complex > Qc-SNARE component SYP71
Identifier: 13.4.2.3.3
Parent bin: Cell cycle organisation > cytokinesis > cell-plate formation > SNARE cell-plate vesicle fusion complex
